Roseitalea-porphyridii (paromita98/RECONSTRUCTION-OF-GENOME-SCALE-METABOLIC-MODEL), a genome-scale metabolic model of Roseitalea porphyridii: subsystems with one or two reactions (part 3 of 5)

glycerol degradation II
- NAD + Glycerol <-> H+ + NADH + Glycerone in the cytosol. glycerol:NAD+ 2-oxidoreductase (EC 1.1.1.6), no gene assigned.
- ATP + Glycerone -> H+ + ADP + Glycerone-phosphate in the cytosol. ATP:glycerone phosphotransferase (EC 2.7.1.29), encoded by NZ_CP036532_1_2212227_2210626.

prenylated FMNH2 biosynthesis
- Choline + ATP -> H+ + ADP + Phosphocholine in the cytosol. ATP:choline phosphotransferase (EC 2.7.1.32), encoded by NZ_CP036532_1_2257652_2258824.

phosphatidylcholine biosynthesis I
- Choline + ATP -> H+ + ADP + Phosphocholine in the cytosol. ATP:choline phosphotransferase (EC 2.7.1.32), encoded by NZ_CP036532_1_2257652_2258824.

type IV lipoteichoic acid biosynthesis (S. pneumoniae)
- Choline + ATP -> H+ + ADP + Phosphocholine in the cytosol. ATP:choline phosphotransferase (EC 2.7.1.32), encoded by NZ_CP036532_1_2257652_2258824.

cell-surface glycoconjugate-linked phosphocholine biosynthesis
- Choline + ATP -> H+ + ADP + Phosphocholine in the cytosol. ATP:choline phosphotransferase (EC 2.7.1.32), encoded by NZ_CP036532_1_2257652_2258824.

phosphatidylcholine resynthesis via glycerophosphocholine
- H2O + Glycerophosphocholine -> H+ + Choline + Glycerol-3-phosphate in the cytosol. sn-Glycero-3-phosphocholine glycerophosphohydrolase (EC 3.1.4.2), encoded by NZ_CP036532_1_3009009_3007192.
- H2O + Glycerophosphoethanolamine -> H+ + Glycerol-3-phosphate + Aminoethanol in the cytosol. sn-Glycero-3-phosphoethanolamine glycerophosphohydrolase (EC 3.1.4.2), encoded by NZ_CP036532_1_3009009_3007192.

phospholipid remodeling (phosphatidylethanolamine, yeast)
- H2O + Glycerophosphocholine -> H+ + Choline + Glycerol-3-phosphate in the cytosol. sn-Glycero-3-phosphocholine glycerophosphohydrolase (EC 3.1.4.2), encoded by NZ_CP036532_1_3009009_3007192.
- H2O + Glycerophosphoethanolamine -> H+ + Glycerol-3-phosphate + Aminoethanol in the cytosol. sn-Glycero-3-phosphoethanolamine glycerophosphohydrolase (EC 3.1.4.2), encoded by NZ_CP036532_1_3009009_3007192.

glycerol degradation V
- NAD + Glycerol <-> H+ + NADH + Glycerone in the cytosol. glycerol:NAD+ 2-oxidoreductase (EC 1.1.1.6), no gene assigned.

traumatin and (Z)-3-hexen-1-yl acetate biosynthesis
- NADP + Glycerol <-> H+ + NADPH + D-Glyceraldehyde in the cytosol. Glycerol:NADP+ oxidoreductase (EC 1.1.1.21, 1.1.1.139), no gene assigned.

erythritol biosynthesis I
- NADP + Glycerol <-> H+ + NADPH + D-Glyceraldehyde in the cytosol. Glycerol:NADP+ oxidoreductase (EC 1.1.1.21, 1.1.1.139), no gene assigned.

erythritol biosynthesis II
- NADP + Glycerol <-> H+ + NADPH + D-Glyceraldehyde in the cytosol. Glycerol:NADP+ oxidoreductase (EC 1.1.1.21, 1.1.1.139), no gene assigned.

PRPP biosynthesis
- ATP + ribose-5-phosphate -> H+ + AMP + PRPP in the cytosol. ATP:D-ribose-5-phosphate diphosphotransferase (EC 2.7.6.1), encoded by NZ_CP036532_1_2818256_2819191.
- ATP + alpha-D-Ribose 5-phosphate -> H+ + AMP + PRPP in the cytosol. ATP:D-ribose-5-phosphate diphosphotransferase (EC 2.7.6.1), encoded by NZ_CP036532_1_2818256_2819191.

pseudouridine degradation
- ribose-5-phosphate + Uracil <-> H2O + Pseudouridine 5'-phosphate in the cytosol. uracil hydro-lyase (adding D-ribose 5-phosphate;pseudouridine-5'-phosphate-forming) (EC 4.2.1.70), encoded by NZ_CP036532_1_2143949_2144806.
- Uracil + alpha-D-Ribose 5-phosphate <-> H2O + Pseudouridine 5'-phosphate in the cytosol. uracil hydro-lyase (adding D-ribose 5-phosphate;pseudouridine-5'-phosphate-forming) (EC 4.2.1.70), encoded by NZ_CP036532_1_2143949_2144806.

L-glucose degradation
- ATP + 2-Dehydro-3-deoxy-D-galactonate -> H+ + ADP + 2-Dehydro-3-deoxy-D-galactonate 6-phosphate in the cytosol. ATP:2-dehydro-3-deoxy-galactonokinase (EC 2.7.1.178, 2.7.1.58), no gene assigned.
- 2-Dehydro-3-deoxy-D-galactonate 6-phosphate <-> Pyruvate + Glyceraldehyde3-phosphate in the cytosol. 2-dehydro-3-deoxy-D-galactonate-6-phosphate D-glyceraldehyde-3-phosphate-lyase (pyruvate-forming) (EC 4.1.2.55, 4.1.2.14), no gene assigned.

pyrimidine ribonucleosides salvage II
- H2O + Uridine <-> Uracil + D-Ribose in the cytosol. Uridine ribohydrolase (EC 3.2.2.3), encoded by NZ_CP036532_1_605365_604439.
- H2O + Uridine <-> Uracil + beta-D-Ribofuranose in the cytosol. Uridine ribohydrolase (EC 3.2.2.3), encoded by NZ_CP036532_1_605365_604439.

canavanine biosynthesis
- ATP + Citrulline + L-Aspartate -> PPi + 2 H+ + AMP + L-Argininosuccinate in the cytosol. L-Citrulline:L-aspartate ligase (AMP-forming) (EC 6.3.4.5), encoded by NZ_CP036532_1_131456_132619.
- L-Argininosuccinate <-> Fumarate + L-Arginine in the cytosol. 2-(Nomega-L-arginino)succinate arginine-lyase (fumarate-forming) (EC 4.3.2.1), encoded by NZ_CP036532_1_81459_82835.

lactose degradation III
- H2O + LACT -> D-Glucose + Galactose in the cytosol. Lactose galactohydrolase (EC 3.2.1.23), encoded by NZ_CP036532_1_1730746_1729448 or NZ_CP036532_1_651672_653231.
- H2O + LACT -> Galactose + ALPHA-D-GLUCOSE in the cytosol. Lactose galactohydrolase (EC 3.2.1.23), encoded by NZ_CP036532_1_1730746_1729448 or NZ_CP036532_1_651672_653231.

cannabinoid biosynthesis
- ATP + CoA + Butyrate -> PPi + H+ + AMP + Butyryl-CoA in the cytosol. Butanoate:CoA ligase (AMP-forming) (EC 6.2.1.3), no gene assigned.

AC-BUT-COATRANS
- Acetate + Butyryl-CoA <-> Acetyl-CoA + Butyrate in the cytosol. Butanoyl-CoA:acetate CoA-transferase (EC 2.8.3.8), no gene assigned.

4-hydroxybenzoate biosynthesis IV (plants)
- H2O + NAD + p-Hydroxybenzaldehyde <-> 2 H+ + NADH + 4-Hydroxybenzoate in the cytosol. 4-hydroxybenzaldehyde:NAD+ oxidoreductase (EC 1.2.1.28), encoded by NZ_CP036532_1_1265319_1264015 or NZ_CP036532_1_2249264_2247795 or NZ_CP036532_1_2905048_2906472 or NZ_CP036532_1_3247791_3246301 or NZ_CP036532_1_3283730_3282297 or NZ_CP036532_1_674088_675524 or NZ_CP036532_1_830646_829276.
- H2O + NAD + 3-Hydroxybenzaldehyde <-> 2 H+ + NADH + 3-Hydroxybenzoate in the cytosol. 3-hydroxybenzaldehyde:NAD+ oxidoreductase (EC 1.2.1.28), encoded by NZ_CP036532_1_1265319_1264015 or NZ_CP036532_1_2249264_2247795 or NZ_CP036532_1_2905048_2906472 or NZ_CP036532_1_3247791_3246301 or NZ_CP036532_1_3283730_3282297 or NZ_CP036532_1_674088_675524 or NZ_CP036532_1_830646_829276.

4-methylphenol degradation to protocatechuate
- H+ + O2 + NADPH + 4-Hydroxybenzoate -> H2O + NADP + Protocatechuate in the cytosol. 4-hydroxybenzoate,NADPH:oxygen oxidoreductase (3-hydroxylating) (EC 1.14.13.2), encoded by NZ_CP036532_1_2257652_2258824.

bisphenol A degradation
- H+ + O2 + NADPH + 4-Hydroxybenzoate -> H2O + NADP + Protocatechuate in the cytosol. 4-hydroxybenzoate,NADPH:oxygen oxidoreductase (3-hydroxylating) (EC 1.14.13.2), encoded by NZ_CP036532_1_2257652_2258824.

polybrominated dihydroxylated diphenyl ethers biosynthesis
- H+ + O2 + NADPH + 4-Hydroxybenzoate -> H2O + NADP + Protocatechuate in the cytosol. 4-hydroxybenzoate,NADPH:oxygen oxidoreductase (3-hydroxylating) (EC 1.14.13.2), encoded by NZ_CP036532_1_2257652_2258824.

spongiadioxin C biosynthesis
- H+ + O2 + NADPH + 4-Hydroxybenzoate -> H2O + NADP + Protocatechuate in the cytosol. 4-hydroxybenzoate,NADPH:oxygen oxidoreductase (3-hydroxylating) (EC 1.14.13.2), encoded by NZ_CP036532_1_2257652_2258824.

phenol degradation II (anaerobic)
- ATP + CoA + 4-Hydroxybenzoate -> PPi + AMP + 4-Hydroxybenzoyl-CoA in the cytosol. 4-Hydroxybenzoate:CoA ligase (AMP-forming) (EC 6.2.1.27), encoded by NZ_CP036532_1_2282800_2281274.

D-arabinose degradation I
- H2O + NAD + Glycolaldehyde <-> 2 H+ + NADH + Glycolate in the cytosol. glycolaldehyde:NAD+ oxidoreductase (EC 1.2.1.21), encoded by NZ_CP036532_1_1265265_1263970 or NZ_CP036532_1_2038252_2039673 or NZ_CP036532_1_2249264_2247795 or NZ_CP036532_1_2904994_2906442 or NZ_CP036532_1_3247791_3246301 or NZ_CP036532_1_3283739_3282312 or NZ_CP036532_1_577735_579153 or NZ_CP036532_1_674106_675512 or NZ_CP036532_1_830652_829303.
- H2O + NAD + L-Lactaldehyde -> 2 H+ + NADH + L-Lactate in the cytosol. (S)-lactaldehyde:NAD+ oxidoreductase (EC 1.2.1.21), encoded by NZ_CP036532_1_1265265_1263970 or NZ_CP036532_1_2038252_2039673 or NZ_CP036532_1_2249264_2247795 or NZ_CP036532_1_2904994_2906442 or NZ_CP036532_1_3247791_3246301 or NZ_CP036532_1_3283739_3282312 or NZ_CP036532_1_577735_579153 or NZ_CP036532_1_674106_675512 or NZ_CP036532_1_830652_829303.

mevalonate degradation
- HMG-CoA -> Acetyl-CoA + Acetoacetate in the cytosol. (S)-3-hydroxy-3-methylglutaryl-CoA acetoacetate-lyase (acetyl-CoA-forming) (EC 4.1.3.4), no gene assigned.
- 3-Hydroxy-3-(4-methylpent-3-en-1-yl)glutaryl-CoA <-> Acetate + 7-Methyl-3-oxo-6-octenoyl-CoA in the cytosol. 3-hydroxy-3-(4-methylpent-3-en-1-yl)glutaryl-CoA acetate-lyase (7-methyl-3-oxooct-6-enoyl-CoA-forming) (EC 4.1.3.4), no gene assigned.

plastoquinol-9 biosynthesis I
- O2 + Phenylpyruvate -> CO2 + 2-Hydroxyphenylacetate in the cytosol. Phenylpyruvate:oxygen oxidoreductase (hydroxylating,decarboxylating) (EC 1.13.11.27), encoded by NZ_CP036532_1_1602864_1603931.
- O2 + p-hydroxyphenylpyruvate -> CO2 + Homogentisate in the cytosol. 4-Hydroxyphenylpyruvate:oxygen oxidoreductase (hydroxylating,decarboxylating) (EC 1.13.11.27), encoded by NZ_CP036532_1_1602864_1603931.

UDP-alpha-D-galacturonate biosynthesis I (from UDP-D-glucuronate)
- UDPglucuronate <-> UDPgalacturonate in the cytosol. UDPglucuronate 4-epimerase (EC 5.1.3.6), no gene assigned.

L-ascorbate biosynthesis V (euglena, D-galacturonate pathway)
- UDPglucuronate <-> UDPgalacturonate in the cytosol. UDPglucuronate 4-epimerase (EC 5.1.3.6), no gene assigned.

L-citrulline degradation
- Carbamoylphosphate + Ornithine -> Phosphate + H+ + Citrulline in the cytosol. Carbamoyl-phosphate:L-ornithine carbamoyltransferase (EC 2.1.3.3), no gene assigned.

L-ornithine degradation II (Stickland reaction)
- Carbamoylphosphate + Ornithine -> Phosphate + H+ + Citrulline in the cytosol. Carbamoyl-phosphate:L-ornithine carbamoyltransferase (EC 2.1.3.3), no gene assigned.

ARGDEGRAD-PWY2
- Carbamoylphosphate + Ornithine -> Phosphate + H+ + Citrulline in the cytosol. Carbamoyl-phosphate:L-ornithine carbamoyltransferase (EC 2.1.3.3), no gene assigned.

S-methyl-5'-thioadenosine degradation II
- Phosphate + 5-Methylthioadenosine <-> Adenine + methylthioribose-1-phosphate in the cytosol. S-methyl-5'-thioadenosine:phosphate S-methyl-5-thio-alpha-D-ribosyl-transferase (EC 2.4.2.28), no gene assigned.
- Phosphate + 5'-Deoxyadenosine -> Adenine + 5-Deoxyribose-1-phosphate in the cytosol. 5-deoxyadenosine phosphorylase (EC 2.4.2.28), no gene assigned.

benzoate degradation II (aerobic and anaerobic)
- ATP + CoA + Benzoate -> PPi + H+ + AMP + Benzoyl-CoA in the cytosol. Benzoate:CoA ligase (AMP-forming) (EC 6.2.1.25), encoded by NZ_CP036532_1_2282794_2281280.

aminopropanol phosphate biosynthesis II
- NAD + L-Threonine -> H+ + NADH + L-2-Amino-acetoacetate in the cytosol. L-Threonine:NAD+ oxidoreductase (EC 1.1.1.103), encoded by NZ_CP036532_1_468859_469881.

UDP-beta-L-arabinose biosynthesis I (from UDP-alpha-D-xylose)
- UDP-L-arabinose <-> UDP-xylose in the cytosol. UDP-L-arabinose 4-epimerase (EC 5.1.3.5), encoded by NZ_CP036532_1_3078305_3079306.

Rapoport-Luebering glycolytic shunt
- H2O + DPG -> Phosphate + 2 H+ + 3-Phosphoglycerate in the cytosol. 2,3-bisphospho-D-glycerate 2-phosphohydrolase (EC 5.4.2.11, 3.1.3.13), encoded by NZ_CP036532_1_265936_265319.
- 2-Phospho-D-glycerate <-> 3-Phosphoglycerate in the cytosol. 2-Phospho-D-glycerate 2,3-phosphomutase (EC 5.4.2.11, 3.1.3.13), encoded by NZ_CP036532_1_265936_265319.

succinoglycan biosynthesis
- UDP-galactose + Undecaprenylphosphate <-> UMP + alpha-D-Galactosyl-diphosphoundecaprenol in the cytosol. UDP galactose:undecaprenyl-phosphate galactose phosphotransferase (EC 2.7.8.6), no gene assigned.

Salmonella enterica serotype O:4 O antigen biosynthesis (group B1)
- UDP-galactose + Undecaprenylphosphate <-> UMP + alpha-D-Galactosyl-diphosphoundecaprenol in the cytosol. UDP galactose:undecaprenyl-phosphate galactose phosphotransferase (EC 2.7.8.6), no gene assigned.

Salmonella enterica serotype O:8 O antigen biosynthesis
- UDP-galactose + Undecaprenylphosphate <-> UMP + alpha-D-Galactosyl-diphosphoundecaprenol in the cytosol. UDP galactose:undecaprenyl-phosphate galactose phosphotransferase (EC 2.7.8.6), no gene assigned.

Salmonella enterica serotype O:9 O antigen biosynthesis
- UDP-galactose + Undecaprenylphosphate <-> UMP + alpha-D-Galactosyl-diphosphoundecaprenol in the cytosol. UDP galactose:undecaprenyl-phosphate galactose phosphotransferase (EC 2.7.8.6), no gene assigned.

Salmonella enterica serotype O:3,10 O antigen biosynthesis
- UDP-galactose + Undecaprenylphosphate <-> UMP + alpha-D-Galactosyl-diphosphoundecaprenol in the cytosol. UDP galactose:undecaprenyl-phosphate galactose phosphotransferase (EC 2.7.8.6), no gene assigned.

Salmonella enterica serotype O:9,46 O antigen biosynthesis
- UDP-galactose + Undecaprenylphosphate <-> UMP + alpha-D-Galactosyl-diphosphoundecaprenol in the cytosol. UDP galactose:undecaprenyl-phosphate galactose phosphotransferase (EC 2.7.8.6), no gene assigned.

Salmonella enterica serotype O:2 O antigen biosynthesis
- UDP-galactose + Undecaprenylphosphate <-> UMP + alpha-D-Galactosyl-diphosphoundecaprenol in the cytosol. UDP galactose:undecaprenyl-phosphate galactose phosphotransferase (EC 2.7.8.6), no gene assigned.

Salmonella enterica serotype O:9,46,27 O antigen biosynthesis
- UDP-galactose + Undecaprenylphosphate <-> UMP + alpha-D-Galactosyl-diphosphoundecaprenol in the cytosol. UDP galactose:undecaprenyl-phosphate galactose phosphotransferase (EC 2.7.8.6), no gene assigned.

Porphyromonas gingivalis O-LPS antigen biosynthesis
- UDP-galactose + Undecaprenylphosphate <-> UMP + alpha-D-Galactosyl-diphosphoundecaprenol in the cytosol. UDP galactose:undecaprenyl-phosphate galactose phosphotransferase (EC 2.7.8.6), no gene assigned.

alginate degradation
- ATP + 2-keto-3-deoxygluconate -> H+ + ADP + 2-Keto-3-deoxy-6-phosphogluconate in the cytosol. ATP:2-dehydro-3-deoxy-D-gluconate 6-phosphotransferase (EC 2.7.1.178, 2.7.1.45), no gene assigned.
- ATP + 2-keto-3-deoxygluconate -> H+ + ADP + 2-Dehydro-3-deoxy-D-galactonate 6-phosphate in the cytosol. ATP:2-dehydro-3-deoxy-D-gluconate 6-phosphotransferase (EC 2.7.1.178, 2.7.1.45), no gene assigned.

2-deoxy-D-glucose 6-phosphate degradation
- NAD + 2-keto-3-deoxygluconate <-> H+ + NADH + 2,5-Diketo-3-deoxy-D-gluconate in the cytosol. 2-Dehydro-3-deoxy-D-gluconate:NAD+ 5-oxidoreductase (EC 1.1.1.125), encoded by NZ_CP036532_1_3263074_3263835.
- NAD + 2-Deoxy-D-gluconate <-> H+ + NADH + 3-Dehydro-2-deoxy-D-gluconate in the cytosol. 2-deoxy-D-gluconate 3-dehydrogenase (EC 1.1.1.125), encoded by NZ_CP036532_1_2456471_2455716 or NZ_CP036532_1_3263074_3263835.

protocatechuate degradation II (ortho-cleavage pathway)
- O2 + Protocatechuate -> 2 H+ + 3-Carboxy-cis,cis-muconate in the cytosol. Protocatechuate:oxygen 3,4-oxidoreductase (decyclizing) (EC 1.13.11.3), encoded by NZ_CP036532_1_2259265_2259957.
- O2 + Gallate -> H2O + H+ + 2-Pyrone-4,6-dicarboxylate in the cytosol. Gallate:oxygen 3,4-oxidoreductase (decyclizing) (EC 1.13.11.3), encoded by NZ_CP036532_1_2259265_2259957.

phthalate degradation (aerobic)
- H+ + 3,4-Dihydroxyphthalate -> CO2 + Protocatechuate in the cytosol. 3,4-Dihydroxyphthalate carboxy-lyase (3,4-dihydroxybenzoate-forming) (EC 4.1.1.69), no gene assigned.

D-arabitol degradation
- NAD + D-Lyxitol <-> H+ + NADH + D-Lyxulose in the cytosol. D-arabinitol:NAD 4-oxidoreductase (EC 1.1.1.11), no gene assigned.
- ATP + D-Lyxulose -> H+ + ADP + D-Xylulose5-phosphate in the cytosol. ATP:D-xylulose 5-phosphotransferase (EC 2.7.1.17), encoded by NZ_CP036532_1_2391476_2390214.

xylitol degradation
- NAD + Xylitol <-> H+ + NADH + D-Lyxulose in the cytosol. Xylitol:NAD+ 2-oxidoreductase (D-xylulose-forming) (EC 1.1.1.9), no gene assigned.
- ATP + D-Lyxulose -> H+ + ADP + D-Xylulose5-phosphate in the cytosol. ATP:D-xylulose 5-phosphotransferase (EC 2.7.1.17), encoded by NZ_CP036532_1_2391476_2390214.

tetrahydrofolate salvage from 5,10-methenyltetrahydrofolate
- H2O + 5-10-Methenyltetrahydrofolate <-> H+ + 10-Formyltetrahydrofolate in the cytosol. 5,10-Methenyltetrahydrofolate 5-hydrolase(decyclizing) (EC 3.5.4.9), encoded by NZ_CP036532_1_564669_565547.
- 10-Formyltetrahydrofolate + GAR <-> H+ + Tetrahydrofolate + N-Formyl-GAR in the cytosol. 10-Formyltetrahydrofolate:5'-phosphoribosylglycinamide formyltransferase (EC 2.1.2.2), no gene assigned.

geranyl diphosphate biosynthesis
- Isopentenyldiphosphate + DMAPP <-> PPi + H+ + Geranyldiphosphate in the cytosol. Dimethylallyl-diphosphate:isopentenyl-diphosphate (EC 2.5.1.1), no gene assigned.

trans, trans-farnesyl diphosphate biosynthesis
- Isopentenyldiphosphate + DMAPP <-> PPi + H+ + Geranyldiphosphate in the cytosol. Dimethylallyl-diphosphate:isopentenyl-diphosphate (EC 2.5.1.1), no gene assigned.
- Isopentenyldiphosphate + Geranyldiphosphate -> PPi + H+ + Farnesyldiphosphate in the cytosol. Geranyl-diphosphate:isopentenyl-diphosphate geranyltrans-transferase (EC 2.5.1.10), no gene assigned.

(3S)-linalool biosynthesis
- Isopentenyldiphosphate + DMAPP <-> PPi + H+ + Geranyldiphosphate in the cytosol. Dimethylallyl-diphosphate:isopentenyl-diphosphate (EC 2.5.1.1), no gene assigned.

linalool biosynthesis I
- Isopentenyldiphosphate + DMAPP <-> PPi + H+ + Geranyldiphosphate in the cytosol. Dimethylallyl-diphosphate:isopentenyl-diphosphate (EC 2.5.1.1), no gene assigned.

ipsdienol biosynthesis
- Isopentenyldiphosphate + DMAPP <-> PPi + H+ + Geranyldiphosphate in the cytosol. Dimethylallyl-diphosphate:isopentenyl-diphosphate (EC 2.5.1.1), no gene assigned.

viridicatumtoxin biosynthesis
- Isopentenyldiphosphate + DMAPP <-> PPi + H+ + Geranyldiphosphate in the cytosol. Dimethylallyl-diphosphate:isopentenyl-diphosphate (EC 2.5.1.1), no gene assigned.

(3R)-linalool biosynthesis
- Isopentenyldiphosphate + DMAPP <-> PPi + H+ + Geranyldiphosphate in the cytosol. Dimethylallyl-diphosphate:isopentenyl-diphosphate (EC 2.5.1.1), no gene assigned.

L-glutamate degradation IX (via 4-aminobutanoate)
- H+ + L-Cysteate -> CO2 + Taurine in the cytosol. 3-Sulfo-L-alanine carboxy-lyase (taurine-forming) (EC 4.1.1.29), encoded by NZ_CP036532_1_333168_332077.

taurine biosynthesis I
- H+ + L-Cysteate -> CO2 + Taurine in the cytosol. 3-Sulfo-L-alanine carboxy-lyase (taurine-forming) (EC 4.1.1.29), encoded by NZ_CP036532_1_333168_332077.

taurine degradation III
- 2-Oxoglutarate + Taurine -> L-Glutamate + Sulfoacetaldehyde in the cytosol. Taurine:2-oxoglutarate aminotransferase (EC 2.6.1.55), encoded by NZ_CP036532_1_2036838_2038202 or NZ_CP036532_1_2468785_2470077 or NZ_CP036532_1_2572138_2570879 or NZ_CP036532_1_2649639_2650919 or NZ_CP036532_1_2906505_2907848.

vitamin B6 degradation
- O2 + Pyridoxol -> H2O2 + Pyridoxal in the cytosol. Pyridoxine:oxygen oxidoreductase (deaminating) (EC 1.4.3.5), encoded by NZ_CP036532_1_990824_991414.

bacilysin biosynthesis
- Chorismate -> Prephenate in the cytosol. Chorismate pyruvatemutase (EC 5.4.99.5), encoded by NZ_CP036532_1_2201516_2200203.

4-aminobenzoate biosynthesis
- L-Glutamine + Chorismate <-> L-Glutamate + ADC in the cytosol. chorismate:L-glutamine aminotransferase (EC 2.6.1.85, 6.3.5.8), no gene assigned.
- ADC -> H+ + Pyruvate + ABEE in the cytosol. 4-amino-4-deoxychorismate pyruvate-lyase (EC 4.1.3.38), no gene assigned.

chloramphenicol biosynthesis
- L-Glutamine + Chorismate <-> L-Glutamate + ADC in the cytosol. chorismate:L-glutamine aminotransferase (EC 2.6.1.85, 6.3.5.8), no gene assigned.

3-dimethylallyl-4-hydroxybenzoate biosynthesis
- NAD + Prephenate -> CO2 + NADH + p-hydroxyphenylpyruvate in the cytosol. Prephenate:NAD+ oxidoreductase(decarboxylating) (EC 1.3.1.12), no gene assigned.

L-carnitine biosynthesis
- H2O + NAD + D-Lactaldehyde -> 2 H+ + NADH + D-Lactate in the cytosol. (R)-Lactaldehyde:NAD+ 2-oxidoreductase (EC 1.2.1.47), encoded by NZ_CP036532_1_1265301_1263973 or NZ_CP036532_1_2038252_2039673 or NZ_CP036532_1_2249264_2247795 or NZ_CP036532_1_3247791_3246301 or NZ_CP036532_1_3283718_3282306 or NZ_CP036532_1_577735_579153 or NZ_CP036532_1_674109_675506 or NZ_CP036532_1_830646_829276 or NZ_CP036532_1_900495_899035.
- H2O + NAD + 4-Trimethylammoniobutanal <-> 2 H+ + NADH + gamma-butyrobetaine in the cytosol. 4-Trimethylammoniobutanal:NAD+ 1-oxidoreductase (EC 1.2.1.47), encoded by NZ_CP036532_1_1265301_1263973 or NZ_CP036532_1_2038252_2039673 or NZ_CP036532_1_2249264_2247795 or NZ_CP036532_1_2904994_2906442 or NZ_CP036532_1_3110084_3108684 or NZ_CP036532_1_3247791_3246301 or NZ_CP036532_1_3283718_3282306 or NZ_CP036532_1_577735_579153 or NZ_CP036532_1_674118_675515 or NZ_CP036532_1_830646_829276.

D-gluconate degradation
- ATP + GLCN -> H+ + ADP + 6-Phospho-D-gluconate in the cytosol. ATP:D-Gluconate 6-phosphotransferase (EC 2.7.1.12), no gene assigned.

L-idonate degradation
- ATP + GLCN -> H+ + ADP + 6-Phospho-D-gluconate in the cytosol. ATP:D-Gluconate 6-phosphotransferase (EC 2.7.1.12), no gene assigned.

indole-3-acetate degradation II
- H+ + Benzoylformate -> CO2 + Benzaldehyde in the cytosol. benzoylformate carboxy-lyase (benzaldehyde-forming) (EC 4.1.1.7), no gene assigned.
- H+ + 4-Hydroxybenzoylformate -> CO2 + p-Hydroxybenzaldehyde in the cytosol. 4-Hydroxybenzoylformate carboxy-lyase (EC 4.1.1.7), no gene assigned.

L-rhamnose degradation I
- L-Xylulose 1-phosphate <-> Glycerone-phosphate + Glycolaldehyde in the cytosol. L-xylulose 1-phosphate glycolaldehyde-lyase (glycerone-phosphate-forming) (EC 4.1.2.19), encoded by NZ_CP036532_1_2325045_2322982.
- L-Rhamnulose 1-phosphate <-> Glycerone-phosphate + L-Lactaldehyde in the cytosol. L-Rhamnulose-1-phosphate lactaldehyde-lyase (EC 4.1.2.19), encoded by NZ_CP036532_1_2325045_2322982.

3-dehydroquinate biosynthesis I
- H2O + Phosphoenolpyruvate + D-Erythrose4-phosphate -> Phosphate + DAHP in the cytosol. Phosphoenolpyruvate:D-erythrose-4-phosphate C-(1-carboxyvinyl)transferase (phosphate hydrolysing, 2-carboxy-2-oxoethyl-forming) (EC 2.5.1.54, 4.1.2.15), encoded by NZ_CP036532_1_2201516_2200203.
- DAHP -> Phosphate + 5-Dehydroquinate in the cytosol. 2-Dehydro-3-deoxy-D-arabino-heptonate 7-phosphate phosphate-lyase (cyclyzing) (EC 4.2.3.4, 4.6.1.3), encoded by NZ_CP036532_1_109725_110816.

pyrimidine ribonucleosides degradation
- Phosphate + Uridine <-> Uracil + Ribose 1-phosphate in the cytosol. Uridine:phosphate alpha-D-ribosyltransferase (EC 2.4.2.2, 2.4.2.3), encoded by NZ_CP036532_1_340185_338920.
- Ribose 1-phosphate + 5-FU <-> Phosphate + 5-Fluorouridine in the cytosol. 5-fluorouridine:phosphate alpha-D-ribosyltransferase (EC 2.4.2.2, 2.4.2.3), encoded by NZ_CP036532_1_340185_338920.

D-glucuronate degradation I
- NADP + Xylitol <-> H+ + NADPH + L-Lyxulose in the cytosol. Xylitol:NADP+ 4-oxidoreductase (L-xylulose-forming) (EC 1.1.1.10), encoded by NZ_CP036532_1_2456471_2455716.
- NAD + Gulonate <-> H+ + NADH + 3-Dehydro-L-gulonate in the cytosol. L-Gulonate:NAD+ 3-oxidoreductase (EC 1.1.1.45), encoded by NZ_CP036532_1_2039794_2040696.

thiosulfate disproportionation IV (rhodanese)
- HCN + H2S2O3 -> H+ + Sulfite + Thiocyanate in the cytosol. thiosulfate:cyanide sulfurtranserase (EC 2.8.1.1), no gene assigned.

heparin degradation
- H2O + N-Sulfo-D-glucosamine -> Sulfate + GLUM in the cytosol. N-Sulfo-D-glucosamine sulfohydrolase (EC 3.10.1.1), encoded by NZ_CP036532_1_1230268_1231563.
- H2O + N-Sulfo-D-glucosamine -> Sulfate + beta-D-Glucosamine in the cytosol. N-Sulfo-D-glucosamine sulfohydrolase (EC 3.10.1.1), encoded by NZ_CP036532_1_1230268_1231563.

heparan sulfate degradation
- H2O + N-Sulfo-D-glucosamine -> Sulfate + GLUM in the cytosol. N-Sulfo-D-glucosamine sulfohydrolase (EC 3.10.1.1), encoded by NZ_CP036532_1_1230268_1231563.
- H2O + N-Sulfo-D-glucosamine -> Sulfate + beta-D-Glucosamine in the cytosol. N-Sulfo-D-glucosamine sulfohydrolase (EC 3.10.1.1), encoded by NZ_CP036532_1_1230268_1231563.

L-arginine degradation X (arginine monooxygenase pathway)
- H2O + 4-Guanidinobutanoate -> Urea + GABA in the cytosol. 4-Guanidinobutanoate amidinohydrolase (EC 3.5.3.7), no gene assigned.

L-arginine degradation XI
- H2O + 4-Guanidinobutanoate -> Urea + GABA in the cytosol. 4-Guanidinobutanoate amidinohydrolase (EC 3.5.3.7), no gene assigned.

L-arginine degradation XII
- H2O + 4-Guanidinobutanoate -> Urea + GABA in the cytosol. 4-Guanidinobutanoate amidinohydrolase (EC 3.5.3.7), no gene assigned.
- H+ + 2-Oxo-5-guanidinopentanoate -> CO2 + 4-Guanidinobutanal in the cytosol. 2-oxo-5-Guanidinopentanoate carboxy-lyase (EC 4.1.1.75), no gene assigned.

methyl phomopsenoate biosynthesis
- Isopentenyldiphosphate + Geranyldiphosphate -> PPi + H+ + Farnesyldiphosphate in the cytosol. Geranyl-diphosphate:isopentenyl-diphosphate geranyltrans-transferase (EC 2.5.1.10), no gene assigned.
- Farnesyldiphosphate + Isopentenyldiphosphate -> PPi + H+ + Geranylgeranyl diphosphate in the cytosol. trans,trans-Farnesyl-diphosphate:isopentenyl-diphosphate farnesyltranstransferase (EC 2.5.1.29), no gene assigned.

N-acetylglucosamine degradation I
- H2O + N-Acetyl-D-glucosamine 6-phosphate -> Acetate + D-Glucosamine phosphate in the cytosol. N-Acetyl-D-glucosamine-6-phosphate amidohydrolase (EC 3.5.1.25, 3.5.1.80), encoded by NZ_CP036532_1_14170_15192 or NZ_CP036532_1_850163_849195.
- H2O + N-Acetyl-D-galactosamine 6-phosphate <-> Acetate + D-Galactosamine 6-phosphate in the cytosol. N-Acetyl-D-galactosamine 6-phosphate amidohydrolase (EC 3.5.1.25, 3.5.1.80), encoded by NZ_CP036532_1_14170_15192 or NZ_CP036532_1_850163_849195.

geranylgeranyl diphosphate biosynthesis
- Farnesyldiphosphate + Isopentenyldiphosphate -> PPi + H+ + Geranylgeranyl diphosphate in the cytosol. trans,trans-Farnesyl-diphosphate:isopentenyl-diphosphate farnesyltranstransferase (EC 2.5.1.29), no gene assigned.

fusicoccin A biosynthesis
- Farnesyldiphosphate + Isopentenyldiphosphate -> PPi + H+ + Geranylgeranyl diphosphate in the cytosol. trans,trans-Farnesyl-diphosphate:isopentenyl-diphosphate farnesyltranstransferase (EC 2.5.1.29), no gene assigned.

plaunotol biosynthesis
- Farnesyldiphosphate + Isopentenyldiphosphate -> PPi + H+ + Geranylgeranyl diphosphate in the cytosol. trans,trans-Farnesyl-diphosphate:isopentenyl-diphosphate farnesyltranstransferase (EC 2.5.1.29), no gene assigned.

paspaline biosynthesis
- Farnesyldiphosphate + Isopentenyldiphosphate -> PPi + H+ + Geranylgeranyl diphosphate in the cytosol. trans,trans-Farnesyl-diphosphate:isopentenyl-diphosphate farnesyltranstransferase (EC 2.5.1.29), no gene assigned.

brassicicene C biosynthesis
- Farnesyldiphosphate + Isopentenyldiphosphate -> PPi + H+ + Geranylgeranyl diphosphate in the cytosol. trans,trans-Farnesyl-diphosphate:isopentenyl-diphosphate farnesyltranstransferase (EC 2.5.1.29), no gene assigned.

ophiobolin F biosynthesis
- Farnesyldiphosphate + Isopentenyldiphosphate -> PPi + H+ + Geranylgeranyl diphosphate in the cytosol. trans,trans-Farnesyl-diphosphate:isopentenyl-diphosphate farnesyltranstransferase (EC 2.5.1.29), no gene assigned.

phytyl diphosphate biosynthesis
- 3 H+ + 3 NADPH + Geranylgeranyl diphosphate -> 3 NADP + Phytyl diphosphate in the cytosol. geranylgeranyl reductase (EC 1.3.1.83), encoded by NZ_CP036532_1_2449610_2450779.

fructose degradation
- ATP + D-fructose-1-phosphate -> H+ + ADP + D-fructose-1,6-bisphosphate in the cytosol. ATP:D-fructose-1-phosphate 6-phosphotransferase (EC 2.7.1.56), no gene assigned.
- ATP + D-Tagatose 6-phosphate -> H+ + ADP + D-Tagatose 1,6-biphosphate in the cytosol. ATP:D-tagatose-6-phosphate 1-phosphotransferase (EC 2.7.1.11), no gene assigned.

(S)-reticuline biosynthesis II
- 2-Oxoglutarate + L-Dopa <-> L-Glutamate + 3-(3,4-Dihydroxyphenyl)pyruvate in the cytosol. 3,4-Dihydroxy-L-phenylalanine:2-oxoglutarate aminotransferase (EC 2.6.1.49), encoded by NZ_CP036532_1_1265319_1264015 or NZ_CP036532_1_2038273_2039709 or NZ_CP036532_1_3247791_3246301 or NZ_CP036532_1_3283739_3282312 or NZ_CP036532_1_577726_579180.

ferrichrome A biosynthesis
- HMG-CoA <-> H2O + 3-Methylglutaconyl-CoA in the cytosol. (S)-3-Hydroxy-3-methylglutaryl-CoA hydro-lyase (trans-3-methylglutaconyl-CoA-forming) (EC 4.2.1.18), no gene assigned.

phenylethylamine degradation I
- H2O + O2 + Tryptamine -> H2O2 + NH3 + Indoleacetaldehyde in the cytosol. Tryptamine:oxygen oxidoreductase(deaminating)(flavin-containing) (EC 1.4.3.22), no gene assigned.
- H2O + NAD + alpha-Tolualdehyde <-> H+ + NADH + PACT in the cytosol. Phenylacetaldehyde:NAD+ oxidoreductase (EC 1.2.1.5), encoded by NZ_CP036532_1_1265328_1263973 or NZ_CP036532_1_2038252_2039673 or NZ_CP036532_1_2249264_2247795 or NZ_CP036532_1_2386274_2384817 or NZ_CP036532_1_2904994_2906442 or NZ_CP036532_1_3247791_3246301 or NZ_CP036532_1_3283718_3282306 or NZ_CP036532_1_577735_579153 or NZ_CP036532_1_674100_675512 or NZ_CP036532_1_830646_829294.

L-tryptophan degradation VI (via tryptamine)
- H2O + O2 + Tryptamine -> H2O2 + NH3 + Indoleacetaldehyde in the cytosol. Tryptamine:oxygen oxidoreductase(deaminating)(flavin-containing) (EC 1.4.3.22), no gene assigned.

melatonin degradation II
- H2O + O2 + Tryptamine -> H2O2 + NH3 + Indoleacetaldehyde in the cytosol. Tryptamine:oxygen oxidoreductase(deaminating)(flavin-containing) (EC 1.4.3.22), no gene assigned.

TYR-DEG-4HPAC
- H2O + O2 + Tryptamine -> H2O2 + NH3 + Indoleacetaldehyde in the cytosol. Tryptamine:oxygen oxidoreductase(deaminating)(flavin-containing) (EC 1.4.3.22), no gene assigned.
- H2O + NAD + 4-Hydroxyphenylacetaldehyde <-> 2 H+ + NADH + 4-Hydroxyphenylacetate in the cytosol. 4-Hydroxyphenylacetaldehyde:NAD+ oxidoreductase (EC 1.2.1.53), encoded by NZ_CP036532_1_1265328_1263973 or NZ_CP036532_1_2038273_2039709 or NZ_CP036532_1_2249264_2247795 or NZ_CP036532_1_577735_579153 or NZ_CP036532_1_674100_675512 or NZ_CP036532_1_830646_829294.

ferulate degradation
- ATP + CoA + Ferulate -> PPi + H+ + AMP + Feruloyl-CoA in the cytosol. Ferulate:CoA ligase (AMP-forming) (EC 6.2.1.34), encoded by NZ_CP036532_1_441983_443503 or NZ_CP036532_1_918127_916604.

cyclohexanol degradation
- H+ + NADH + Cyclohexanone <-> NAD + Hexalin in the cytosol. cyclohexanol:NAD+ oxidoreductase (EC 1.1.1.90), no gene assigned.
- H2O + NADP + 6-Oxohexanoate <-> 2 H+ + NADPH + Adipate in the cytosol. 6-Oxohexanoate:NADP oxidoreductase (EC 1.2.1.4), encoded by NZ_CP036532_1_1265319_1264015 or NZ_CP036532_1_2038252_2039673 or NZ_CP036532_1_2249264_2247795 or NZ_CP036532_1_2904994_2906442 or NZ_CP036532_1_3247791_3246301 or NZ_CP036532_1_3283751_3282312 or NZ_CP036532_1_577735_579153 or NZ_CP036532_1_674088_675524.

L-lysine degradation III
- 2-Oxoglutarate + 5-Aminopentanoate <-> L-Glutamate + 5-Oxopentanoate in the cytosol. 5-Aminopentanoate:2-oxoglutarate aminotransferase (EC 2.6.1.48), encoded by NZ_CP036532_1_404604_403465.
- H2O + NAD + 5-Oxopentanoate <-> 2 H+ + NADH + Glutarate in the cytosol. glutarate-semialdehyde:NAD+ oxidoreductase (EC 1.2.1.20), encoded by NZ_CP036532_1_1265301_1263973 or NZ_CP036532_1_2038252_2039673 or NZ_CP036532_1_2249264_2247795 or NZ_CP036532_1_2904994_2906442 or NZ_CP036532_1_3247845_3246343 or NZ_CP036532_1_3283718_3282306 or NZ_CP036532_1_577726_579150 or NZ_CP036532_1_674106_675512 or NZ_CP036532_1_830652_829303.

DIBOA-glucoside biosynthesis
- Indoleglycerol phosphate <-> indol + Glyceraldehyde3-phosphate in the cytosol. (1S,2R)-1-C-(indol-3-yl)glycerol 3-phosphate D-glyceraldehyde-3-phosphate-lyase (EC 4.2.1.20), encoded by NZ_CP036532_1_286683_287879 and NZ_CP036532_1_289014_289829.

(S,S)-butanediol degradation
- NAD + (S,S)-2,3-Butanediol <-> H+ + NADH + ACTN in the cytosol. (S,S)-Butane-2,3-diol:NAD+ oxidoreductase (EC 1.1.1.76), no gene assigned.

(S,S)-butanediol biosynthesis
- NAD + (S,S)-2,3-Butanediol <-> H+ + NADH + ACTN in the cytosol. (S,S)-Butane-2,3-diol:NAD+ oxidoreductase (EC 1.1.1.76), no gene assigned.

testosterone and androsterone degradation to androstendione
- NAD + Estradiol <-> H+ + NADH + Estrone in the cytosol. Estradiol-17beta:NAD+ 17-oxidoreductase (EC 1.1.1.62), encoded by NZ_CP036532_1_232399_231614.
- NADP + Estradiol <-> H+ + NADPH + Estrone in the cytosol. Estradiol-17beta:NADP+ 17-oxidoreductase (EC 1.1.1.62), encoded by NZ_CP036532_1_232399_231614.